EMBL GEMs Suttonella ornithocola CCUG 49457: Transport, Outer Membrane
Organism: Suttonella ornithocola CCUG 49457
19 reactions and 5 genes.
The model file names no subsystems; reactions are grouped by the subsystem or pathway that their identifiers have in BiGG, VMH, KEGG or MetaCyc, so a group may be only a fragment of its pathway.

1. 3,4DHBZt2
   3,4-Dihydroxybenzoate [extracellular space] <=> 3,4-Dihydroxybenzoate [periplasm]

2. 4-Hydroxybenzoate transport (extracellular)
   4-Hydroxybenzoate [extracellular space] <=> 4-Hydroxybenzoate [periplasm]
   Genes: WP_072575987.1

3. N-acetylneuraminate transport via diffusion (extracellular to periplasm)
   N-Acetylneuraminate [extracellular space] <=> N-Acetylneuraminate [periplasm]

4. Fatty acid (dodecanoate) transport via facilitated irreversible diffusion (extracellular to periplasm)
   Dodecanoate (n-C12:0) [extracellular space] => Dodecanoate (n-C12:0) [periplasm]
   Genes: WP_072575483.1

5. Fe-enterobactin transport via ton system (extracellular)
   Fe-enterobactin [extracellular space] + H+ [periplasm] => H+ [cytosol] + Fe-enterobactin [periplasm]

6. Guanine transport via diffusion (extracellular to periplasm)
   Guanine [extracellular space] <=> Guanine [periplasm]
   Genes: WP_072575987.1

7. Hexadecanoate transport via facilitated irreversible diffusion (extracellular to periplasm)
   Hexadecanoate (n-C16:0) [extracellular space] => Hexadecanoate (n-C16:0) [periplasm]
   Genes: WP_072575483.1

8. Hexadecenoate transport via facilitated irreversible diffusion (extracellular to periplasm)
   Hexadecenoate (n-C16:1) [extracellular space] => Hexadecenoate (n-C16:1) [periplasm]
   Genes: WP_072575483.1

9. KDO(2)-lipid IV A transport via vector (periplasm to extracellular)
   KDO(2)-lipid IV(A) [periplasm] => KDO(2)-lipid IV(A) [extracellular space]

10. Octadecanoate transport via facilitated irreversible diffusion (extracellular to periplasm)
   Octadecanoate (n-C18:0) [extracellular space] => Octadecanoate (n-C18:0) [periplasm]
   Genes: WP_072575483.1

11. Octadecenoate (n-C18:1) transport via facilitated irreversible diffusion (extracellular to periplasm)
   Octadecenoate (n-C18:1) [extracellular space] => Octadecenoate (n-C18:1) [periplasm]
   Genes: WP_072575483.1

12. Protoheme transport irreversible out via diffusion (periplasm to extracellular)
   Protoheme [periplasm] => Protoheme [extracellular space]

13. Toluene  outer membrane porin transport
   Toluene [extracellular space] <=> Toluene [periplasm]
   Genes: WP_072575987.1

14. Tetradecanoate transport via facilitated irreversible diffusion (extracellular to periplasm)
   Tetradecanoate (n-C14:0) [extracellular space] => Tetradecanoate (n-C14:0) [periplasm]
   Genes: WP_072575483.1

15. Tetradecenoate transport via facilitated irreversible diffusion (extracellular to periplasm)
   Tetradecenoate (n-C14:1) [extracellular space] => Tetradecenoate (n-C14:1) [periplasm]
   Genes: WP_072575483.1

16. Novobiocin transport via diffusion (extracellular to periplasm)
   Novobiocin [extracellular space] <=> Novobiocin [periplasm]
   Genes: none (spontaneous)

17. Novobiocin transport via TolC system
   H+ [periplasm] + Novobiocin [periplasm] => H+ [cytosol] + Novobiocin [extracellular space]
   Genes: WP_072576975.1 and WP_072576976.1 and WP_084601675.1

18. Rifampin transport via diffusion (extracellular to periplasm)
   Rifampin [extracellular space] <=> Rifampin [periplasm]
   Genes: none (spontaneous)

19. Rifampin transport via TolC system
   H+ [periplasm] + Rifampin [periplasm] => H+ [cytosol] + Rifampin [extracellular space]
   Genes: WP_072576975.1 and WP_072576976.1 and WP_084601675.1